Clusters of the STRING functional association network
Organism: Triticum urartu
Each line gives the genes, then the name.

TRIUR3_03144, TRIUR3_09314, TRIUR3_35088, TRIUR3_11855, TRIUR3_03143, TRIUR3_24750, TRIUR3_18328, TRIUR3_01823, TRIUR3_19526, TRIUR3_27211, TRIUR3_17591, TRIUR3_18043, TRIUR3_22102, TRIUR3_32646, TRIUR3_26418, TRIUR3_27577, T1LSC8_TRIUA, T1LZU3_TRIUA, T1N866_TRIUA -> Mixed, incl. Interstrand cross-link repair, and asparaginyl-tRNA aminoacylation
TRIUR3_03144, TRIUR3_35088, TRIUR3_03143, TRIUR3_01823, TRIUR3_19526, TRIUR3_27211, TRIUR3_18043, TRIUR3_22102, TRIUR3_32646, TRIUR3_26418, TRIUR3_27577, T1LZU3_TRIUA -> Mixed, incl. Restriction endonuclease type II-like, and Fanconi anaemia nuclear complex
TRIUR3_03144, TRIUR3_35088, TRIUR3_19526, TRIUR3_22102, T1LZU3_TRIUA -> Fanconi anaemia nuclear complex, and Meiotic mismatch repair
TRIUR3_03143, TRIUR3_27211, TRIUR3_32646, TRIUR3_26418, TRIUR3_27577 -> ERCC4 domain, and Glyoxal oxidase N-terminus
TRIUR3_09314, TRIUR3_11855, TRIUR3_24750, TRIUR3_18328, T1LSC8_TRIUA, T1N866_TRIUA -> asparaginyl-tRNA aminoacylation, and 5-3 exonuclease
TRIUR3_20046, TRIUR3_15843, T1LHB4_TRIUA, T1NH32_TRIUA, T1NP49_TRIUA -> Oxidized purine nucleobase lesion DNA N-glycosylase activity, and 3-5 exonuclease
TRIUR3_28894, TRIUR3_30317, TRIUR3_17652, TRIUR3_16315, TRIUR3_05586, TRIUR3_25112, TRIUR3_16314, TRIUR3_17127, TRIUR3_20383, T1LAB5_TRIUA, T1LSB2_TRIUA, T1N3Z0_TRIUA, T1NRF9_TRIUA, T1NWG0_TRIUA -> Surfactant metabolism, and E3 ubiquitin-protein ligase RFWD3
TRIUR3_30317, TRIUR3_17652, TRIUR3_16315, TRIUR3_16314, TRIUR3_20383, T1LSB2_TRIUA, T1NRF9_TRIUA, T1NWG0_TRIUA -> Surfactant metabolism, and E3 ubiquitin-protein ligase RFWD3
TRIUR3_23115, TRIUR3_23114, TRIUR3_01564, T1MTI4_TRIUA, T1N2N0_TRIUA -> Mixed, incl. Ethylene-responsive protein kinase Le-CTR1, and Wall-associated receptor kinase C-terminal
TRIUR3_27248, TRIUR3_32266, TRIUR3_16062, TRIUR3_28485, TRIUR3_23854, TRIUR3_09276 -> Zinc-ribbon, and Plant La-related protein, RNA recognition motif
TRIUR3_05416, TRIUR3_15210, TRIUR3_35436, TRIUR3_04111, TRIUR3_14634, TRIUR3_26360, TRIUR3_21804, TRIUR3_12489, TRIUR3_28129, TRIUR3_27376, TRIUR3_31584, TRIUR3_26020, TRIUR3_19114, TRIUR3_31389, TRIUR3_15308, TRIUR3_01848, TRIUR3_27589, TRIUR3_30099, TRIUR3_23978, TRIUR3_16188, TRIUR3_09753, TRIUR3_28591, TRIUR3_17336, T1LLJ2_TRIUA, T1M5J2_TRIUA, T1M6P6_TRIUA, T1MCK2_TRIUA, T1MD98_TRIUA, T1MEJ7_TRIUA, T1MFV7_TRIUA, T1MM70_TRIUA, T1MQ28_TRIUA, T1MQH8_TRIUA, T1N8I9_TRIUA, T1NAY4_TRIUA, T1NDI2_TRIUA, T1NI99_TRIUA, T1NM78_TRIUA, T1NNZ2_TRIUA, T1NQA2_TRIUA, T1NTR0_TRIUA -> Mixed, incl. Response to photooxidative stress, and Phloem protein 2
TRIUR3_05416, TRIUR3_15210, TRIUR3_35436, TRIUR3_04111, TRIUR3_14634, TRIUR3_26360, TRIUR3_21804, TRIUR3_12489, TRIUR3_27376, TRIUR3_31584, TRIUR3_26020, TRIUR3_19114, TRIUR3_31389, TRIUR3_15308, TRIUR3_01848, TRIUR3_30099, TRIUR3_23978, TRIUR3_16188, TRIUR3_28591, T1LLJ2_TRIUA, T1M5J2_TRIUA, T1M6P6_TRIUA, T1MD98_TRIUA, T1MEJ7_TRIUA, T1MFV7_TRIUA, T1MQ28_TRIUA, T1N8I9_TRIUA, T1NAY4_TRIUA, T1NDI2_TRIUA, T1NI99_TRIUA, T1NNZ2_TRIUA, T1NTR0_TRIUA -> Mixed, incl. Response to photooxidative stress, and At3g27210-like
TRIUR3_05416, TRIUR3_15210, TRIUR3_35436, TRIUR3_04111, TRIUR3_14634, TRIUR3_26360, TRIUR3_21804, TRIUR3_27376, TRIUR3_31584, TRIUR3_26020, TRIUR3_19114, TRIUR3_31389, TRIUR3_15308, TRIUR3_01848, TRIUR3_30099, TRIUR3_23978, TRIUR3_16188, TRIUR3_28591, T1M5J2_TRIUA, T1MD98_TRIUA, T1MEJ7_TRIUA, T1MFV7_TRIUA, T1MQ28_TRIUA, T1NAY4_TRIUA, T1NDI2_TRIUA, T1NI99_TRIUA, T1NNZ2_TRIUA -> Mixed, incl. Response to photooxidative stress, and At3g27210-like
TRIUR3_35436, TRIUR3_04111, TRIUR3_14634, TRIUR3_26360, TRIUR3_27376, TRIUR3_31584, TRIUR3_26020, TRIUR3_30099, TRIUR3_28591, T1M5J2_TRIUA, T1MD98_TRIUA, T1MEJ7_TRIUA -> Mostly uncharacterized, incl. At3g27210-like, and C-20 gibberellin 2-beta-dioxygenase activity
TRIUR3_35436, TRIUR3_04111, TRIUR3_14634, TRIUR3_31584, TRIUR3_26020, TRIUR3_30099 -> Mixed, incl. PLAT/LH2 domain superfamily, and Collagen formation
TRIUR3_05416, TRIUR3_15210, TRIUR3_21804, TRIUR3_19114, TRIUR3_31389, TRIUR3_15308, TRIUR3_01848, TRIUR3_23978, T1MFV7_TRIUA, T1MQ28_TRIUA, T1NAY4_TRIUA, T1NNZ2_TRIUA -> Mixed, incl. Shugoshin, plant, and Phloem protein 2
TRIUR3_15210, TRIUR3_19114, TRIUR3_31389, T1MFV7_TRIUA, T1MQ28_TRIUA, T1NNZ2_TRIUA -> Mixed, incl. Shugoshin, plant, and Phloem protein 2
TRIUR3_05416, TRIUR3_21804, TRIUR3_15308, TRIUR3_01848, TRIUR3_23978, T1NAY4_TRIUA -> Phloem protein 2-like, and Response to photooxidative stress
TRIUR3_28129, TRIUR3_27589, TRIUR3_17336, T1MCK2_TRIUA, T1MQH8_TRIUA, T1NM78_TRIUA, T1NQA2_TRIUA -> Response to photooxidative stress, and Protein of unknown function (DUF674)
TRIUR3_00088, TRIUR3_05861, TRIUR3_23065, TRIUR3_01711, TRIUR3_01708, TRIUR3_07985, TRIUR3_23019, TRIUR3_10227, TRIUR3_01448, TRIUR3_01831, TRIUR3_03331, TRIUR3_16787, TRIUR3_02247, TRIUR3_12759, TRIUR3_03780, TRIUR3_11759, T1LAB3_TRIUA, T1LLB9_TRIUA, T1LPR0_TRIUA, T1LPR1_TRIUA, T1MJW7_TRIUA, T1MNK6_TRIUA, T1N8F1_TRIUA, T1NDW0_TRIUA, T1NE41_TRIUA, T1NEQ5_TRIUA, T1NGU1_TRIUA, T1NIP6_TRIUA -> Mixed, incl. Protein of unknown function DUF594, and Protein of unknown function (DUF295)
TRIUR3_00088, TRIUR3_05861, TRIUR3_23065, TRIUR3_01711, TRIUR3_01708, TRIUR3_07985, TRIUR3_23019, TRIUR3_01448, TRIUR3_03331, TRIUR3_16787, TRIUR3_02247, TRIUR3_12759, TRIUR3_03780, TRIUR3_11759, T1LAB3_TRIUA, T1LPR1_TRIUA, T1NE41_TRIUA, T1NEQ5_TRIUA, T1NGU1_TRIUA -> Mixed, incl. Protein of unknown function DUF594, and UBA-like domain DUF1421
TRIUR3_23065, TRIUR3_01711, TRIUR3_01708, TRIUR3_07985, TRIUR3_01448, TRIUR3_16787, TRIUR3_12759, TRIUR3_03780, TRIUR3_11759, T1LPR1_TRIUA, T1NE41_TRIUA, T1NEQ5_TRIUA -> Mixed, incl. Protein of unknown function DUF594, and Protein BPS1, chloroplastic
TRIUR3_23065, TRIUR3_07985, TRIUR3_01448, TRIUR3_16787, TRIUR3_12759, TRIUR3_11759, T1NEQ5_TRIUA -> Mixed, incl. Protein BPS1, chloroplastic, and Endoplasmic reticulum organization
TRIUR3_01711, TRIUR3_01708, TRIUR3_03780, T1LPR1_TRIUA, T1NE41_TRIUA -> Protein of unknown function DUF594, and Positive regulation of signal transduction
TRIUR3_00088, TRIUR3_05861, TRIUR3_23019, T1LAB3_TRIUA, T1NGU1_TRIUA -> Mixed, incl. UBA-like domain DUF1421, and Protein BPS1, chloroplastic
TRIUR3_10227, T1LLB9_TRIUA, T1LPR0_TRIUA, T1MNK6_TRIUA, T1NDW0_TRIUA, T1NIP6_TRIUA -> Response to photooxidative stress, and Protein of unknown function (DUF295)
TRIUR3_11242, TRIUR3_33796, TRIUR3_25757, TRIUR3_12631, TRIUR3_01524, TRIUR3_10699, TRIUR3_21836, TRIUR3_28914, TRIUR3_25692, TRIUR3_32010, TRIUR3_16699, TRIUR3_11243, TRIUR3_12763, TRIUR3_02902, TRIUR3_23623, TRIUR3_26336, TRIUR3_13460, TRIUR3_32544, TRIUR3_09082, TRIUR3_12066, TRIUR3_16187, TRIUR3_02924, T1L9V2_TRIUA, T1LMV4_TRIUA, T1LQY0_TRIUA, T1LX02_TRIUA, T1LZ19_TRIUA, T1LZ90_TRIUA, T1M2L1_TRIUA, T1M616_TRIUA, T1M6P1_TRIUA, T1MES7_TRIUA, T1MIN9_TRIUA, T1MLG5_TRIUA, T1MN06_TRIUA, T1MPI3_TRIUA, T1MU88_TRIUA, T1N550_TRIUA, T1N8N9_TRIUA, T1N8S0_TRIUA, T1NEN1_TRIUA, T1NWB3_TRIUA -> Response to photooxidative stress, and Protein of unknown function (DUF295)
TRIUR3_11242, TRIUR3_33796, TRIUR3_12631, TRIUR3_01524, TRIUR3_10699, TRIUR3_21836, TRIUR3_25692, TRIUR3_32010, TRIUR3_16699, TRIUR3_11243, TRIUR3_02902, TRIUR3_23623, TRIUR3_26336, TRIUR3_13460, TRIUR3_32544, TRIUR3_09082, TRIUR3_12066, TRIUR3_16187, T1L9V2_TRIUA, T1LMV4_TRIUA, T1LQY0_TRIUA, T1LX02_TRIUA, T1LZ19_TRIUA, T1LZ90_TRIUA, T1M6P1_TRIUA, T1MES7_TRIUA, T1MIN9_TRIUA, T1MPI3_TRIUA, T1MU88_TRIUA, T1N550_TRIUA, T1N8N9_TRIUA, T1N8S0_TRIUA, T1NEN1_TRIUA, T1NWB3_TRIUA -> Response to photooxidative stress, and Protein of unknown function (DUF295)
TRIUR3_11242, TRIUR3_33796, TRIUR3_12631, TRIUR3_10699, TRIUR3_25692, TRIUR3_32010, TRIUR3_16699, TRIUR3_11243, TRIUR3_23623, TRIUR3_26336, TRIUR3_13460, TRIUR3_32544, TRIUR3_09082, TRIUR3_12066, TRIUR3_16187, T1L9V2_TRIUA, T1LMV4_TRIUA, T1LQY0_TRIUA, T1LZ19_TRIUA, T1M6P1_TRIUA, T1MIN9_TRIUA, T1MU88_TRIUA, T1N8S0_TRIUA, T1NEN1_TRIUA, T1NWB3_TRIUA -> Mixed, incl. Domain of unknown function DUF4220, and Shugoshin, plant
TRIUR3_11242, TRIUR3_33796, TRIUR3_10699, TRIUR3_25692, TRIUR3_32010, TRIUR3_16699, TRIUR3_11243, TRIUR3_32544, TRIUR3_09082, TRIUR3_12066, TRIUR3_16187, T1L9V2_TRIUA, T1LMV4_TRIUA, T1LQY0_TRIUA, T1M6P1_TRIUA, T1MIN9_TRIUA, T1MU88_TRIUA, T1N8S0_TRIUA, T1NWB3_TRIUA -> Mixed, incl. Domain of unknown function DUF4220, and Shugoshin, plant
TRIUR3_33796, TRIUR3_25692, TRIUR3_32010, TRIUR3_16699, TRIUR3_11243, TRIUR3_32544, TRIUR3_09082, TRIUR3_12066, TRIUR3_16187, T1MIN9_TRIUA, T1MU88_TRIUA, T1N8S0_TRIUA, T1NWB3_TRIUA -> Mixed, incl. Shugoshin, plant, and Domain of unknown function DUF4220
TRIUR3_32010, TRIUR3_16699, TRIUR3_11243, TRIUR3_16187, T1MU88_TRIUA, T1N8S0_TRIUA, T1NWB3_TRIUA -> Mixed, incl. Shugoshin, plant, and Domain of unknown function DUF4220
TRIUR3_11242, TRIUR3_10699, T1L9V2_TRIUA, T1LMV4_TRIUA, T1LQY0_TRIUA, T1M6P1_TRIUA -> Response to photooxidative stress, and F-box domain
TRIUR3_07257, TRIUR3_08565, TRIUR3_20014, TRIUR3_17489, T1LP36_TRIUA -> Primary meristem tissue development, and Ethylene-responsive protein kinase Le-CTR1
TRIUR3_01524, TRIUR3_02902, T1LX02_TRIUA, T1MES7_TRIUA, T1N550_TRIUA -> Protein of unknown function (DUF674), and Response to photooxidative stress
TRIUR3_11112, TRIUR3_03453, TRIUR3_17095, TRIUR3_08631, TRIUR3_14462, TRIUR3_31590, TRIUR3_19758, T1LAH2_TRIUA, T1LBL1_TRIUA, T1LMV6_TRIUA, T1LPF9_TRIUA, T1LPJ1_TRIUA, T1LRE3_TRIUA, T1LRJ3_TRIUA, T1LWW5_TRIUA, T1M071_TRIUA, T1M2J7_TRIUA, T1MH26_TRIUA, T1MHR5_TRIUA, T1NCY3_TRIUA, T1ND56_TRIUA, T1NQZ3_TRIUA -> Mixed, incl. Protein of unknown function (DUF295), and Protein of unknown function DUF594
TRIUR3_11112, TRIUR3_03453, TRIUR3_17095, TRIUR3_14462, TRIUR3_31590, TRIUR3_19758, T1LAH2_TRIUA, T1LBL1_TRIUA, T1LPF9_TRIUA, T1LRE3_TRIUA, T1LRJ3_TRIUA, T1LWW5_TRIUA, T1MH26_TRIUA, T1MHR5_TRIUA, T1ND56_TRIUA, T1NQZ3_TRIUA -> Protein of unknown function (DUF295), and Protein of unknown function DUF594
TRIUR3_14462, TRIUR3_19758, T1LRJ3_TRIUA, T1LWW5_TRIUA, T1MH26_TRIUA -> Protein of unknown function (DUF295), and Protein of unknown function DUF594
TRIUR3_03453, TRIUR3_17095, TRIUR3_31590, T1LBL1_TRIUA, T1ND56_TRIUA -> Protein of unknown function DUF594, and Protein of unknown function (DUF295)
TRIUR3_01078, TRIUR3_05414, TRIUR3_07227, TRIUR3_21811, TRIUR3_10269, TRIUR3_12604, TRIUR3_17149, TRIUR3_22243, TRIUR3_19294, TRIUR3_22729, TRIUR3_25398, TRIUR3_10673, TRIUR3_34268, TRIUR3_19935, TRIUR3_29776, TRIUR3_31580, TRIUR3_14308, T1LAZ3_TRIUA, T1LIE2_TRIUA, T1LKX7_TRIUA, T1LMU7_TRIUA, T1LS43_TRIUA, T1LTN4_TRIUA, T1LUR1_TRIUA, T1LVM3_TRIUA, T1MCK1_TRIUA, T1MEZ9_TRIUA, T1MG20_TRIUA, T1MH57_TRIUA, T1ML18_TRIUA, T1N6Q6_TRIUA, T1NE50_TRIUA, T1NP71_TRIUA -> Protein of unknown function (DUF674), and Response to photooxidative stress
